Mycobactin biosynthesis in Actinoplanes xinjiangensis

Class: Siderophore biosynthesis. Proteins placed by automatic annotation (unreviewed entries).

Other members. Genes: BC793_102622 (A0A316FV85), BC793_102623 (A0A316GAQ6)
